Multi-process regulation > phosphatidylinositol and inositol phosphate system > biosynthesis > phosphatidylinositol kinase activities > phosphatidylinositol 4-phosphate 5-kinase (PIP5K)
Marchantia polymorpha, MapMan bin assignment (PLAZA 5.0)

Identifier: 27.5.1.4.3
Parent bin: Multi-process regulation > phosphatidylinositol and inositol phosphate system > biosynthesis > phosphatidylinositol kinase activities

Genes assigned to this bin (1):
- Mapoly0140s0029
